Pyridoxine 5'-phosphate biosynthesis in Mycobacterium bourgelatii

Class: Cofactor biosynthesis. Proteins placed by automatic annotation (unreviewed entries).

Sub-pathway: pyridoxine 5'-phosphate from D-erythrose 4-phosphate
Step 3 of 5: phosphoserine transaminase (EC 2.6.1.52). Genes: serC (MBOU_47610, A0A7I9YVJ0)
  4-(phosphooxy)-L-threonine + 2-oxoglutarate = (R)-3-hydroxy-2-oxo-4-phosphooxybutanoate + L-glutamate [RHEA:16573]
  O-phospho-L-serine + 2-oxoglutarate = 3-phosphooxypyruvate + L-glutamate [RHEA:14329]
